AGORA2 Lactobacillus salivarius GJ 24: Lysine metabolism
Organism: Lactobacillus salivarius GJ 24
10 reactions and 13 genes.
Reactions are grouped by the subsystem they have in other AGORA2 strains.

1. Lysine biosynthesis AAA pathway 2/AcetylCoA to Lysine
   N2-Acetyl-L-aminoadipyl-delta-phosphate + NADPH -> N2-Acetyl-L-aminoadipate semialdehyde + NADP+ + phosphate  (cytoplasm)
   Genes: WP_003708420.1 or LSGJ_RS08530

2. N2-(D-1-carboxylethyl)-L-lysine:NADP+ oxidoreductase (L-lysine-forming)
   H2O + Lysopine + NADP+ <-> H+ + L-lysine + NADPH + Pyruvate  (cytoplasm)
   Genes: WP_034997907.1 or LSGJ_RS03835

3. lysine decarboxylase, EC 4.1.1.18
   H+ + L-lysine -> 1,5-Diaminopentane + CO2  (cytoplasm)
   Genes: WP_004564240.1

4. 4-hydroxy-tetrahydrodipicolinate synthase
   L-Aspartate 4-semialdehyde + Pyruvate <-> 4-hydroxy-tetrahydrodipicolinate + H2O + H+  (cytoplasm)
   Genes: 1041521.3.1246.peg

5. 4-hydroxy-tetrahydrodipicolinate reductase
   4-hydroxy-tetrahydrodipicolinate + H+ + NADH <-> H2O + NAD+ + 2,3,4,5-Tetrahydrodipicolinate  (cytoplasm)
   Genes: 1041521.3.1178.peg

6. L,L-diaminopimelate aminotransferase (irreversible)
   L-glutamate + H2O + H+ + 2,3,4,5-Tetrahydrodipicolinate -> LL-2,6-Diaminoheptanedioate + 2-Oxoglutarate  (cytoplasm)
   Genes: 1041521.3.1491.peg

7. diaminopimelate epimerase, EC 5.1.1.7
   LL-2,6-Diaminoheptanedioate <-> meso-2,6-Diaminoheptanedioate  (cytoplasm)
   Genes: LSGJ_RS05650 or WP_034998062.1

8. diaminopimelate decarboxylase, EC 4.1.1.20
   meso-2,6-Diaminoheptanedioate + H+ -> CO2 + L-lysine  (cytoplasm)
   Genes: 1041521.3.59_21.peg

9. Acetyl-L,L-diaminopimelate aminotransferase, EC 2.6.1.-
   2-Oxoglutarate + N6-Acetyl-LL-2,6-diaminoheptanedioate <-> N Acetyl L 2 amino 6 oxopimelate + L-glutamate  (cytoplasm)
   Genes: 1041521.3.1490.peg

10. N-acetyl-L,L-diaminopimelate deacetylase irreversible
   H2O + N6-Acetyl-LL-2,6-diaminoheptanedioate -> LL-2,6-Diaminoheptanedioate + Acetate  (cytoplasm)
   Genes: 1041521.3.1108_17.peg